L-threonine biosynthesis in Sphingomonas suaedae

Class: Amino-acid biosynthesis. Proteins placed by automatic annotation (unreviewed entries).

Sub-pathway: L-threonine from L-aspartate
Step 1 of 5: aspartate kinase (EC 2.7.2.4). Genes: FPZ54_17550 (A0A518RJK9)
  L-aspartate + ATP = 4-phospho-L-aspartate + ADP [RHEA:23776]
Step 2 of 5: aspartate-semialdehyde dehydrogenase (EC 1.2.1.11). Genes: asd (FPZ54_01555, A0A518RBQ3)
  L-aspartate 4-semialdehyde + phosphate + NADP(+) = 4-phospho-L-aspartate + NADPH + H(+) [RHEA:24284]
Step 4 of 5: homoserine kinase (EC 2.7.1.39). Genes: thrB (FPZ54_09860, A0A518RFQ8)
  L-homoserine + ATP = O-phospho-L-homoserine + ADP + H(+) [RHEA:13985]
Step 5 of 5: threonine synthase (EC 4.2.3.1). Genes: FPZ54_15270 (A0A518RII9)
  O-phospho-L-homoserine + H2O = L-threonine + phosphate [RHEA:10840]

Not placed at a step:
Other members. Genes: FPZ54_18235 (A0A518RJY5)
